A KEGG organism pathway
Organism: Collimonas arenae (Prokaryotes > Bacteria > Betaproteobacteria > Collimonas)
Derived from the reference map by orthology, which does not show that the pathway is active here.

## Reaction sequence 1
1. beta-D-Glucose 6-phosphate => D-Glucono-1,5-lactone 6-phosphate. beta-D-Glucose 6-phosphate + NADP+ <=> D-Glucono-1,5-lactone 6-phosphate + NADPH + H+ (R02736, EC 1.1.1.363, 1.1.1.49). Catalysed by glucose-6-phosphate 1-dehydrogenase: LT85_3315, LT85_3323. Alternatively: beta-D-Glucose 6-phosphate + NAD+ <=> D-Glucono-1,5-lactone 6-phosphate + NADH + H+ (R10907, EC 1.1.1.363). Catalysed by glucose-6-phosphate 1-dehydrogenase: LT85_3315, LT85_3323.
2. D-Glucono-1,5-lactone 6-phosphate => 6-Phospho-D-gluconate. D-Glucono-1,5-lactone 6-phosphate + H2O <=> 6-Phospho-D-gluconate (R02035, EC 3.1.1.31). Catalysed by 6-phosphogluconolactonase: LT85_0232, LT85_1063.
3. 6-Phospho-D-gluconate => D-Ribulose 5-phosphate. 6-Phospho-D-gluconate + NADP+ <=> D-Ribulose 5-phosphate + CO2 + NADPH + H+ (R01528, EC 1.1.1.44). Catalysed by 6-phosphogluconate dehydrogenase: LT85_3004. Alternatively: 6-Phospho-D-gluconate + NAD+ <=> D-Ribulose 5-phosphate + CO2 + NADH + H+ (R10221, EC 1.1.1.343). Catalysed by 6-phosphogluconate dehydrogenase: LT85_3004.
4. D-Ribulose 5-phosphate <=> D-Xylulose 5-phosphate (R01529, EC 5.1.3.1). Catalysed by ribulose-phosphate 3-epimerase: LT85_0774.
5. From the product of step 3: D-Ribulose 5-phosphate <=> D-Ribose 5-phosphate. D-Ribose 5-phosphate <=> D-Ribulose 5-phosphate (R01056, EC 5.3.1.6). Catalysed by ribose 5-phosphate isomerase A: LT85_3465.
6. D-Ribose 5-phosphate + D-Xylulose 5-phosphate <=> Sedoheptulose 7-phosphate + D-Glyceraldehyde 3-phosphate. Sedoheptulose 7-phosphate + D-Glyceraldehyde 3-phosphate <=> D-Ribose 5-phosphate + D-Xylulose 5-phosphate (R01641, EC 2.2.1.1). Catalysed by transketolase: LT85_1246.
7. Sedoheptulose 7-phosphate + D-Glyceraldehyde 3-phosphate <=> D-Erythrose 4-phosphate + D-Fructose 6-phosphate (R08575, EC 2.2.1.2). Catalysed by transaldolase: LT85_1631, LT85_3328.
8. D-Erythrose 4-phosphate + D-Xylulose 5-phosphate <=> D-Fructose 6-phosphate + D-Glyceraldehyde 3-phosphate. D-Fructose 6-phosphate + D-Glyceraldehyde 3-phosphate <=> D-Erythrose 4-phosphate + D-Xylulose 5-phosphate (R01067, EC 2.2.1.1). Catalysed by transketolase: LT85_1246.
9. D-Fructose 6-phosphate <=> alpha-D-Glucose 6-phosphate. alpha-D-Glucose 6-phosphate <=> D-Fructose 6-phosphate (R13199, EC 5.3.1.9). Catalysed by glucose-6-phosphate isomerase: LT85_3314.
10. alpha-D-Glucose 6-phosphate <=> beta-D-Glucose 6-phosphate (R02739, EC 5.3.1.9). Catalysed by glucose-6-phosphate isomerase: LT85_3314.

## Reaction sequence 2
1. beta-D-Glucose 6-phosphate => D-Glucono-1,5-lactone 6-phosphate. Reaction R02736 (LT85_3315, LT85_3323), as in step 1 of reaction sequence 1.
2. D-Glucono-1,5-lactone 6-phosphate => 6-Phospho-D-gluconate. Reaction R02035 (LT85_0232, LT85_1063), as in step 2 of reaction sequence 1.
3. 6-Phospho-D-gluconate => 2-Dehydro-3-deoxy-6-phospho-D-gluconate. 6-Phospho-D-gluconate <=> 2-Dehydro-3-deoxy-6-phospho-D-gluconate + H2O (R02036, EC 4.2.1.12). Catalysed by phosphogluconate dehydratase: LT85_3313.
4. 2-Dehydro-3-deoxy-6-phospho-D-gluconate <=> D-Glyceraldehyde 3-phosphate + Pyruvate (R05605, EC 4.1.2.14). Catalysed by 2-dehydro-3-deoxyphosphogluconate aldolase / (4S)-4-hydroxy-2-oxoglutarate aldolase: LT85_3312.

## Reaction sequence 3 (genes listed for only part of it)
1. D-Ribulose 5-phosphate + Formaldehyde <=> D-arabino-Hex-3-ulose 6-phosphate. Reaction R05338. No gene is listed for this step.
2. D-arabino-Hex-3-ulose 6-phosphate <=> D-Fructose 6-phosphate. Reaction R05339. No gene is listed for this step.
3. D-Fructose 6-phosphate => D-Fructose 1,6-bisphosphate. ATP + D-Fructose 6-phosphate <=> ADP + D-Fructose 1,6-bisphosphate (R00756, EC 2.7.1.11). Catalysed by ATP-dependent phosphofructokinase / diphosphate-dependent phosphofructokinase: LT85_2038.
4. D-Fructose 1,6-bisphosphate <=> D-Glyceraldehyde 3-phosphate. D-Fructose 1,6-bisphosphate <=> Glycerone phosphate + D-Glyceraldehyde 3-phosphate (R01068, EC 4.1.2.13). Catalysed by fructose-bisphosphate aldolase, class I: LT85_2037; fructose-bisphosphate aldolase, class II: LT85_4331.

## Further reactions
- D-Ribose 5-phosphate <=> 5-Phospho-alpha-D-ribose 1-diphosphate. ATP + D-Ribose 5-phosphate <=> AMP + 5-Phospho-alpha-D-ribose 1-diphosphate (R01049, EC 2.7.6.1). Catalysed by ribose-phosphate pyrophosphokinase: LT85_0672.
- 2-Dehydro-3-deoxy-D-gluconate => 2-Dehydro-3-deoxy-6-phospho-D-gluconate. ATP + 2-Dehydro-3-deoxy-D-gluconate <=> ADP + 2-Dehydro-3-deoxy-6-phospho-D-gluconate (R01541, EC 2.7.1.45). Catalysed by 2-dehydro-3-deoxygluconokinase: LT85_3494.
- D-Fructose 6-phosphate <=> D-Fructose 1,6-bisphosphate. Diphosphate + D-Fructose 6-phosphate <=> Orthophosphate + D-Fructose 1,6-bisphosphate (R00764, EC 2.7.1.90). Catalysed by ATP-dependent phosphofructokinase / diphosphate-dependent phosphofructokinase: LT85_2038.
- D-Fructose 1,6-bisphosphate => D-Fructose 6-phosphate. D-Fructose 1,6-bisphosphate + H2O <=> D-Fructose 6-phosphate + Orthophosphate (R00762, EC 3.1.3.11). Catalysed by fructose-1,6-bisphosphatase I: LT85_1203.
- alpha-D-Glucose 6-phosphate <=> beta-D-Fructose 6-phosphate (R02740, EC 5.3.1.9). Catalysed by glucose-6-phosphate isomerase: LT85_3314.
- D-Gluconic acid => 6-Phospho-D-gluconate. ATP + D-Gluconic acid <=> ADP + 6-Phospho-D-gluconate (R01737, EC 2.7.1.12). Catalysed by gluconokinase: LT85_4982.
- D-Gluconic acid <=> 2-Keto-D-gluconic acid. D-Gluconic acid + NADP+ <=> 2-Keto-D-gluconic acid + NADPH + H+ (R01739, EC 1.1.1.215). Catalysed by glyoxylate/hydroxypyruvate/2-ketogluconate reductase: LT85_1512.
- D-Glycerate => 2-Phospho-D-glycerate. D-Glycerate + ATP <=> 2-Phospho-D-glycerate + ADP (R08572, EC 2.7.1.165). Catalysed by glycerate 2-kinase: LT85_3979.
- D-Glucose => D-Glucono-1,5-lactone. D-Glucose + Quinone <=> D-Glucono-1,5-lactone + Hydroquinone (R00305, EC 1.1.5.9). Catalysed by glucose dehydrogenase: LT85_4991, LT85_0234.
- D-Ribose <=> D-Ribose 5-phosphate. ATP + D-Ribose <=> ADP + D-Ribose 5-phosphate (R01051, EC 2.7.1.15). Catalysed by ribokinase: LT85_4663.
- alpha-D-Ribose 1-phosphate <=> D-Ribose 5-phosphate (R01057, EC 5.4.2.2). Catalysed by phosphoglucomutase: LT85_3003; phosphomannomutase / phosphoglucomutase: LT85_2932, LT85_0901.
- Deoxyribose <=> 2-Deoxy-D-ribose 5-phosphate. 2-Deoxy-D-ribose 5-phosphate + ADP <=> Deoxyribose + ATP (R02750, EC 2.7.1.15). Catalysed by ribokinase: LT85_4663.

## Compounds on the reference map, across all species
Pyruvate; D-Glucose; D-Fructose 6-phosphate; D-Ribose 5-phosphate; D-Glyceraldehyde 3-phosphate; 5-Phospho-alpha-D-ribose 1-diphosphate; D-Ribose; 3-Phospho-D-glycerate; D-Glucono-1,5-lactone; D-Ribulose 5-phosphate; 2-Dehydro-3-deoxy-D-gluconate; beta-D-Glucose; D-Xylulose 5-phosphate; D-Gluconic acid; D-Glycerate; D-Erythrose 4-phosphate; 6-Phospho-D-gluconate; D-Fructose 1,6-bisphosphate; D-Glyceraldehyde; alpha-D-Ribose 1-phosphate; 2-Phospho-D-glycerate; alpha-D-Glucose 6-phosphate; 2-Deoxy-D-ribose 1-phosphate; 2-Deoxy-D-ribose 5-phosphate; D-Ribose 1,5-bisphosphate; beta-D-Glucose 6-phosphate; D-Ribulose 1,5-bisphosphate; 6-Phospho-2-dehydro-D-gluconate; D-Glucono-1,5-lactone 6-phosphate; Deoxyribose; Sedoheptulose; 2-Amino-2-deoxy-D-gluconate; 2-Dehydro-3-deoxy-6-phospho-D-gluconate; Sedoheptulose 7-phosphate; D-arabino-Hex-3-ulose 6-phosphate; 2-Keto-D-gluconic acid; D-Glucosaminate-6-phosphate

This pathway is Pentose phosphate pathway - Collimonas arenae.
KEGG pathway care00030
Class: Metabolism > Carbohydrate metabolism

The pentose phosphate pathway is a process of glucose turnover that produces NADPH as reducing equivalents and pentoses as essential parts of nucleotides. There are two different phases in the pathway. One is irreversible oxidative phase in which glucose-6P is converted to ribulose-5P by oxidative decarboxylation, and NADPH is generated. The other is reversible non-oxidative phase in which phosphorylated sugars are interconverted to generate xylulose-5P, ribulose-5P, and ribose-5P. Phosphoribosyl pyrophosphate (PRPP) formed from ribose-5P is an activated compound used in the biosynthesis of histidine and purine/pyrimidine nucleotides. This pathway map also shows the Entner-Doudoroff pathway where 6-P-gluconate is dehydrated and then cleaved into pyruvate and glyceraldehyde-3P.

## Modules complete in this genome
- Pentose phosphate pathway (Pentose phosphate cycle) (M00004)
- PRPP biosynthesis, ribose-5P => PRPP (M00005)
- Pentose phosphate pathway, oxidative phase, glucose-6P => ribulose-5P (M00006)
- Pentose phosphate pathway, non-oxidative phase, fructose-6P => ribose-5P (M00007)
- Entner-Doudoroff pathway, glucose-6P => glyceraldehyde-3P + pyruvate (M00008)

## Related pathways
- Glycolysis / Gluconeogenesis; Pentose and glucuronate interconversions; Galactose metabolism; Purine metabolism; Pyrimidine metabolism; Histidine metabolism; Glyoxylate and dicarboxylate metabolism; Vitamin B6 metabolism
